7-cyano-7-deazaguanine biosynthesis in Bacteroides coprosuis DSM 18011

Class: Purine metabolism. Proteins placed by automatic annotation (unreviewed entries).

Member: 7-cyano-7-deazaguanine synthase (EC 6.3.4.20). Genes: queC (Bcop_1788, F3ZRN9)
  7-carboxy-7-carbaguanine + NH4(+) + 2 ATP = 7-cyano-7-carbaguanine + 2 AMP + 2 diphosphate + 2 H(+) [RHEA:27982]
